# RNA degradation - Parabacteroides absconsus
KEGG pathway pabc03018
Organism: Parabacteroides absconsus (Prokaryotes > Bacteria > Bacteroidota > Parabacteroides)
The steps and any description are KEGG's general ones. This genome's genes are matched to them by orthology.
Only part of this genome's gene assignments is listed here.
Class: Genetic Information Processing > Folding, sorting and degradation

## Genes
pfkA (NEE14_008715): 6-phosphofructokinase 1 [K00850; EC 2.7.1.11]
NEE14_013240: RNA degradosome polyphosphate kinase [K00937; EC 2.7.4.1]
pnp (NEE14_013295): polyribonucleotide nucleotidyltransferase [K00962; EC 2.7.7.8]
eno (NEE14_000240): enolase 1/2/3 [K01689; EC 4.2.1.11]
rho (NEE14_003420): transcription termination factor Rho [K03628]
dnaK (NEE14_015035): molecular chaperone DnaK [K04043]
groL (NEE14_000985): chaperonin GroEL [K04077; EC 5.6.1.7]
NEE14_012120: DEAD/DEAH box helicase [K05592; EC 5.6.2.7]
NEE14_002470: DEAD/DEAH box helicase [K11927; EC 5.6.2.7]
rnr (NEE14_011445): ribonuclease R [K12573; EC 3.1.13.1]
rny (NEE14_008045): ribonucrease Y [K18682; EC 3.1.-.-]
